# Bacterial chemotaxis - Defluviicoccus sp. SSA4
KEGG pathway dex02030
Organism: Defluviicoccus sp. SSA4 (Prokaryotes > Bacteria > Alphaproteobacteria > Defluviicoccus)
Genes are placed on KEGG's reference pathway by orthology. The organism may not use every step.
Class: Cellular Processes > Cell motility

[Interactions and regulation (reference wiring, genes placed by orthology)]
The complex of fliN + fliM + fliG acts indirectly on the complex of motA/HWD60_09940 [motA] + motB.

[Genes]
HWD60_04820: PAS domain-containing protein [K13924; EC 2.1.1.80, 3.1.1.61]
fliG (HWD60_09925): flagellar motor switch protein FliG [K02410]
fliM (HWD60_06640): flagellar motor switch protein FliM [K02416]
fliN (HWD60_09935): flagellar motor switch protein FliN [K02417]
HWD60_09940: MotA/TolQ/ExbB proton channel family protein [K02556]
motA (HWD60_12355): flagellar motor stator protein MotA [K02556]
motB (HWD60_12360): flagellar motor protein MotB [K02557]
